L-arginine degradation III (arginine decarboxylase/agmatinase pathway)

Organism: Synechococcus sp. PCC 11901
Source: CyanoCyc_PCC11901 (gene list; steps from MetaCyc) (computationally predicted pathway/genome database)

Reactions in order:
1. L-arginine + H+ => agmatine + CO2 (EC 4.1.1.19; ARGDECARBOX-RXN; location: periplasm (sensu Gram-negative Bacteria), cytosol)
2. agmatine + H2O => putrescine + urea (EC 3.5.3.11; AGMATIN-RXN)

Genes (2): FEK30_RS13480, FEK30_RS08815

Identifier: PWY0-823
Pathway class: L-arginine Degradation
Part of: superpathway of L-arginine, putrescine, and 4-aminobutanoate degradation; superpathway of putrescine biosynthesis
Linked pathways: putrescine -> putrescine degradation I
Expected taxonomic range: Bacteria
